Nucleotides in Sulfurimonas gotlandica GD1
Subsystem of EMBL GEMs Sulfurimonas gotlandica GD1, a genome-scale metabolic model of Sulfurimonas gotlandica GD1. It holds 3 reactions and 4 genes.
The model file names no subsystems; reactions are grouped by the subsystem or pathway that their identifiers have in BiGG, VMH, KEGG or MetaCyc, so a group may be only a fragment of its pathway.

1. Adenylate kinase (CPK1)
   CMP + CTP <=> 2 CDP  (cytosol)
   Genes: WP_008339615.1

2. Adenylate kinase (CYTK2_1)
   CTP + DCMP <=> CDP + DCDP  (cytosol)
   Genes: WP_008339615.1

3. Sulfate adenylyltransferase (SADT), EC 2.7.7.4
   ATP + H+ + Sulfate => Adenosine 5'-phosphosulfate + Diphosphate  (cytosol)
   Genes: WP_008337937.1 or (WP_008341480.1 and WP_040766641.1)